Organism: Saccharopolyspora aridisoli. Proteins placed by automatic annotation (unreviewed entries).

Sub-pathway: protein N(6)-(lipoyl)lysine from octanoyl-[acyl-carrier-protein]
Step 1 of 2: lipoyl(octanoyl) transferase (EC 2.3.1.181). Genes: lipB (E1161_26265, A0A4R4UEY9)
  octanoyl-[ACP] + L-lysyl-[protein] = N(6)-octanoyl-L-lysyl-[protein] + holo-[ACP] + H(+) [RHEA:17665]
Step 2 of 2: lipoyl synthase (EC 2.8.1.8). Genes: lipA (E1161_26230, A0A4R4U6R4)
  [[Fe-S] cluster scaffold protein carrying a second [4Fe-4S](2+) cluster] + N(6)-octanoyl-L-lysyl-[protein] + 2 oxidized [2Fe-2S]-[ferredoxin] + 2 S-adenosyl-L-methionine + 4 H(+) = [[Fe-S] cluster scaffold protein] + N(6)-[(R)-dihydrolipoyl]-L-lysyl-[protein] + 4 Fe(3+) + 2 hydrogen sulfide + 2 5'-deoxyadenosine + 2 L-methionine + 2 reduced [2Fe-2S]-[ferredoxin] [RHEA:16585]

Pathway: protein lipoylation via endogenous pathway (protein modification) in Saccharopolyspora aridisoli.
